Coenzyme metabolism > thiamine pyrophosphate biosynthesis > thiazole biosynthesis > hydoxyethylthiazole kinase
Amborella trichopoda, MapMan bin assignment (PLAZA 5.0)

Identifier: 7.2.2.2
Parent bin: Coenzyme metabolism > thiamine pyrophosphate biosynthesis > thiazole biosynthesis

Genes assigned to this bin (1):
- ATR0787G198
